Histidine Biosynthesis (SMP0394844)

Organism: Citrobacter youngae ATCC 29220
Category: Metabolite Pathway / Metabolic
Propagated by homology from SMP0000830

Summary
Histidine biosynthesis starts with a product of PRPP biosynthesis pathway, phosphoribosyl pyrophosphate which interacts with a hydrogen ion through an ATP phosphoribosyltransferase resulting in an pyrophosphate and a phosphoribosyl-ATP. The phosphoribosyl-ATP interacts with water through a phosphoribosyl-AMP cyclohydrolase / phosphoribosyl-ATP pyrophosphatase resulting in the release of pyrophosphate, hydrogen ion and a phosphoribosyl-AMP. The same enzyme proceeds to interact with phosphoribosyl-AMP and water resulting in a 1-(5'-Phosphoribosyl)-5-amino-4-imidazolecarboxamide. The product is then isomerized by a N-(5'-phospho-L-ribosyl-formimino)-5-amino-1-(5'-phosphoribosyl)-4-imidazolecarboxamide isomerase resulting in a PhosphoribosylformiminoAICAR-phosphate, which reacts with L-glutamine through an imidazole glycerol phosphate synthase resulting in a L-glutamic acid, hydrogen ion, 5-aminoimidazole-4-carboxamide and a D-erythro-imidazole-glycerol-phosphate. D-erythro-imidazole-glycerol-phosphate reacts with a imidazoleglycerol-phosphate dehydratase / histidinol-phosphatase, dehydrating the compound and resulting in a imidazole acetol-phosphate. Next, imidazole acetol-phosphate reacts with L-glutamic acid through a histidinol-phosphate aminotransferase, releasing oxoglutaric acid and L-histidinol-phosphate. The latter compound interacts with water and a imidazoleglycerol-phosphate dehydratase / histidinol-phosphatase resulting in L-histidinol and phosphate. L-histidinol interacts with a NAD-driven histidinol dehydrogenase resulting in a Histidinal. Histidinal in turn reacts with water in a NAD driven histidinal dehydrogenase resulting in L-Histidine. L-Histidine then represses ATP phosphoribosyltransferase, regulation its own biosynthesis.

Compounds and other labels in the diagram
1-(5'-Phosphoribosyl)-5-amino-4-imidazolecarboxamide; 5-Aminoimidazole-4-carboxamide; D-Erythro-imidazole-glycerol-phosphate; Histidinal; Imidazole acetol-phosphate; L-Glutamic acid; L-Glutamine; L-Histidine; L-Histidinol; L-histidinol-phosphate; NAD; NADH; NAD  H+; Oxoglutaric acid; Phosphate; Phosphoribosyl-AMP; Phosphoribosyl-ATP; PhosphoribosylformiminoAICAR-phosphate; Phosphoribosyl pyrophosphate; Protein